Lipoprotein biosynthesis (signal peptide cleavage) in Marinobacter lipolyticus SM19

Class: Protein modification. Proteins placed by automatic annotation (unreviewed entries).

Other members. Genes: lspA (MARLIPOL_17323, R8AWL8)
